Organism: Lotus japonicus
Source: MapMan bin assignment (MapMan store resource 543)

Genes assigned to this bin (1):
- lotjagi5g1v0029100

MapMan bin: Lipid metabolism > sphingolipid metabolism > ceramide biosynthesis > serine C-palmitoyltransferase activity > serine C-palmitoyltransferase complex > catalytic subunit LCB1
Identifier: 5.4.1.1.1.1
Parent bin: Lipid metabolism > sphingolipid metabolism > ceramide biosynthesis > serine C-palmitoyltransferase activity > serine C-palmitoyltransferase complex
